S-adenosyl-L-methionine biosynthesis in Physeter macrocephalus

Class: Amino-acid biosynthesis. Proteins placed by automatic annotation (unreviewed entries).

Sub-pathway: S-adenosyl-L-methionine from L-methionine
Step 1 of 1: methionine adenosyltransferase (EC 2.5.1.6). Genes: MAT2A (A0A2Y9FDV9)
  L-methionine + ATP + H2O = S-adenosyl-L-methionine + phosphate + diphosphate [RHEA:21080]

Not placed at a step:
Other members. Genes: MAT2B (A0A2Y9FF07)
